# Bacterial secretion system - Pseudoalteromonas shioyasakiensis
KEGG pathway psho03070
Organism: Pseudoalteromonas shioyasakiensis (Prokaryotes > Bacteria > other Gammaproteobacteria > Pseudoalteromonas)
Projected from a reference pathway through KEGG orthologs, so not all of it need apply to this organism.
Class: Environmental Information Processing > Membrane transport

[Genes]
- tolC (KQ246_00515): outer membrane channel protein TolC [K12340]
- gspD (KQ246_15635): type II secretion system secretin GspD [K02453]
- gspC (KQ246_15630): type II secretion system protein GspC [K02452]
- gspG (KQ246_15650): type II secretion system major pseudopilin GspG [K02456]
- gspG (KQ246_12390): type II secretion system major pseudopilin GspG [K02456]
- KQ246_15655: prepilin-type N-terminal cleavage/methylation domain-containing protein [K02457]
- gspI (KQ246_15660): type II secretion system minor pseudopilin GspI [K02458]
- gspJ (KQ246_15665): type II secretion system minor pseudopilin GspJ [K02459]
- gspK (KQ246_15670): type II secretion system minor pseudopilin GspK [K02460]
- KQ246_15680: type II secretion system protein M [K02462]
- KQ246_12385: GspE/PulE family protein [K02454; EC 7.4.2.8]
- secD (KQ246_06375): protein translocase subunit SecD [K03072]
- secD (KQ246_12525): protein translocase subunit SecD [K03072]
- secF (KQ246_06370): protein translocase subunit SecF [K03074]
- secF (KQ246_12520): protein translocase subunit SecF [K03074]
- secE (KQ246_15870): preprotein translocase subunit SecE [K03073]
- secG (KQ246_08205): preprotein translocase subunit SecG [K03075]
- secY (KQ246_15565): preprotein translocase subunit SecY [K03076]
- yajC (KQ246_12530): preprotein translocase subunit YajC [K03210]
- yidC (KQ246_14335): membrane protein insertase YidC [K03217]
- secA (KQ246_12165): preprotein translocase subunit SecA [K03070; EC 7.4.2.8]
- ftsY (KQ246_11395): signal recognition particle-docking protein FtsY [K03110]
- secB (KQ246_17285): protein-export chaperone SecB [K03071]
- ffh (KQ246_08425): signal recognition particle protein [K03106; EC 3.6.5.4]
- tatA (KQ246_13575): Sec-independent protein translocase subunit TatA [K03116]
- tatA (KQ246_11970): twin-arginine translocase TatA/TatE family subunit [K03116]
- tatB (KQ246_13580): Sec-independent protein translocase protein TatB [K03117]
- tatC (KQ246_13585): twin-arginine translocase subunit TatC [K03118]
